# Glycine, serine and threonine metabolism - Citrobacter sedlakii
KEGG pathway csed00260
Organism: Citrobacter sedlakii (Prokaryotes > Bacteria > Enterobacteria > Citrobacter)
Derived from the reference map by orthology, which does not show that the pathway is active here.
Class: Metabolism > Amino acid metabolism

Serine is derived from 3-phospho-D-glycerate, an intermediate of glycolysis, and glycine is derived from serine. Threonine is an essential amino acid, which animals cannot synthesize. In bacteria and plants, threonine is derived from aspartate.

[Threonine biosynthesis, aspartate => homoserine => threonine (module M00018, complete in this genome)]
1) L-Aspartate => 4-Phospho-L-aspartate. ATP + L-Aspartate <=> ADP + 4-Phospho-L-aspartate (R00480, EC 2.7.2.4). Catalysed by aspartate kinase: lysC (JY391_20935); bifunctional aspartokinase / homoserine dehydrogenase 1: thrA (JY391_18310); bifunctional aspartokinase / homoserine dehydrogenase 2: metL (JY391_21370).
2) 4-Phospho-L-aspartate => L-Aspartate 4-semialdehyde. L-Aspartate 4-semialdehyde + Orthophosphate + NADP+ <=> 4-Phospho-L-aspartate + NADPH + H+ (R02291, EC 1.2.1.11). Catalysed by aspartate-semialdehyde dehydrogenase: asd (JY391_01710).
3) L-Aspartate 4-semialdehyde <=> L-Homoserine. L-Homoserine + NAD+ <=> L-Aspartate 4-semialdehyde + NADH + H+ (R01773, EC 1.1.1.3). Catalysed by bifunctional aspartokinase / homoserine dehydrogenase 1: thrA; bifunctional aspartokinase / homoserine dehydrogenase 2: metL. Alternatively: L-Homoserine + NADP+ <=> L-Aspartate 4-semialdehyde + NADPH + H+ (R01775, EC 1.1.1.3). Catalysed by bifunctional aspartokinase / homoserine dehydrogenase 1: thrA; bifunctional aspartokinase / homoserine dehydrogenase 2: metL.
4) L-Homoserine => O-Phospho-L-homoserine. ATP + L-Homoserine <=> ADP + O-Phospho-L-homoserine (R01771, EC 2.7.1.39). Catalysed by homoserine kinase: thrB (JY391_18305).
5) O-Phospho-L-homoserine => L-Threonine. O-Phospho-L-homoserine + H2O <=> L-Threonine + Orthophosphate (R01466, EC 4.2.3.1). Catalysed by threonine synthase: thrC (JY391_18300).

[Serine biosynthesis, glycerate-3P => serine (module M00020, complete in this genome)]
1) 3-Phospho-D-glycerate <=> 3-Phosphonooxypyruvate. 3-Phospho-D-glycerate + NAD+ <=> 3-Phosphonooxypyruvate + NADH + H+ (R01513, EC 1.1.1.95). Catalysed by D-3-phosphoglycerate dehydrogenase / 2-oxoglutarate reductase: JY391_01315, serA (JY391_03755).
2) 3-Phosphonooxypyruvate <=> O-Phospho-L-serine. O-Phospho-L-serine + 2-Oxoglutarate <=> 3-Phosphonooxypyruvate + L-Glutamate (R04173, EC 2.6.1.52). Catalysed by phosphoserine aminotransferase: serC (JY391_13670).
3) O-Phospho-L-serine => L-Serine. O-Phospho-L-serine + H2O <=> L-Serine + Orthophosphate (R00582, EC 3.1.3.3). Catalysed by phosphoserine phosphatase: serB (JY391_03725).

[Betaine biosynthesis, choline => betaine (module M00555, complete in this genome)]
1) Choline => Betaine aldehyde. Choline + Acceptor <=> Betaine aldehyde + Reduced acceptor (R01025, EC 1.1.99.1). Catalysed by choline dehydrogenase: betA (JY391_15510).
2) Betaine aldehyde => Betaine. Betaine aldehyde + NAD+ + H2O <=> Betaine + NADH + 2 H+ (R02565, EC 1.2.1.8). Catalysed by betaine-aldehyde dehydrogenase: betB (JY391_15505). Alternatively: Betaine aldehyde + NADP+ + H2O <=> Betaine + NADPH + 2 H+ (R02566, EC 1.2.1.8). Catalysed by betaine-aldehyde dehydrogenase: betB.

[Glycine cleavage system (module M00621, complete in this genome)]
1) Glycine + Lipoylprotein <=> [Protein]-S8-aminomethyldihydrolipoyllysine + CO2 (R03425, EC 1.4.4.2). Catalysed by glycine cleavage system P protein (glycine dehydrogenase): gcvP (JY391_03830).
2) [Protein]-S8-aminomethyldihydrolipoyllysine + Tetrahydrofolate <=> Dihydrolipoylprotein + 5,10-Methylenetetrahydrofolate + Ammonia (R04125, EC 2.1.2.10). Catalysed by glycine cleavage system T protein (aminomethyltransferase): gcvT (JY391_03820).
3) Dihydrolipoylprotein => Lipoylprotein. Dihydrolipoylprotein + NAD+ <=> Lipoylprotein + NADH + H+ (R03815, EC 1.8.1.4). Catalysed by dihydrolipoyl dehydrogenase: lpdA (JY391_17750).
4) From the substrate of step 2: Glycine + Tetrahydrofolate => Ammonia + 5,10-Methylenetetrahydrofolate. Glycine + Tetrahydrofolate + NAD+ <=> 5,10-Methylenetetrahydrofolate + Ammonia + CO2 + NADH + H+ (R01221, EC 1.4.1.27). Catalysed by glycine cleavage system P protein (glycine dehydrogenase): gcvP; dihydrolipoyl dehydrogenase: lpdA; glycine cleavage system T protein (aminomethyltransferase): gcvT; glycine cleavage system H protein: gcvH (JY391_03825).

[Further reactions]
  Glycine <=> L-Serine. 5,10-Methylenetetrahydrofolate + Glycine + H2O <=> Tetrahydrofolate + L-Serine (R00945, EC 2.1.2.1). Catalysed by glycine hydroxymethyltransferase: JY391_06295.
  L-Serine => Pyruvate. L-Serine <=> Pyruvate + Ammonia (R00220, EC 4.3.1.17, 4.3.1.19). Catalysed by L-serine dehydratase: tdcG (JY391_03195), sdaB (JY391_04515), sdaA (JY391_12970); threonine dehydratase: tdcB (JY391_03175), ilvA (JY391_22195).
  L-Threonine <=> Glycine. L-Threonine <=> Glycine + Acetaldehyde (R00751, EC 4.1.2.48). Catalysed by threonine aldolase: ltaE (JY391_13890).
  Glycine <=> L-2-Amino-3-oxobutanoic acid. Acetyl-CoA + Glycine <=> CoA + L-2-Amino-3-oxobutanoic acid (R00371, EC 2.3.1.29). Catalysed by glycine C-acetyltransferase: kbl (JY391_00620).
  Glycine <=> L-Allothreonine. L-Allothreonine <=> Glycine + Acetaldehyde (R06171, EC 4.1.2.48). Catalysed by threonine aldolase: ltaE.
  L-Allothreonine => L-2-Amino-3-oxobutanoic acid. L-Allothreonine + NADP+ <=> L-2-Amino-3-oxobutanoic acid + NADPH + H+ (R10851, EC 1.1.1.381). Catalysed by 3-hydroxy acid dehydrogenase / malonic semialdehyde reductase: ydfG (JY391_11460).
  L-Threonine => 2-Oxobutanoate. L-Threonine <=> 2-Oxobutanoate + Ammonia (R00996, EC 4.3.1.19). Catalysed by threonine dehydratase: tdcB, ilvA.
  L-Threonine => L-2-Amino-3-oxobutanoic acid. L-Threonine + NAD+ <=> L-2-Amino-3-oxobutanoic acid + NADH + H+ (R01465, EC 1.1.1.103). Catalysed by threonine 3-dehydrogenase: tdh (JY391_00625).
  L-Serine <=> D-Serine (R00589, EC 5.1.1.10). Catalysed by amino-acid racemase: JY391_04280.
  D-Serine <=> Pyruvate. D-Serine <=> Pyruvate + Ammonia (R00221, EC 4.3.1.18). Catalysed by D-serine dehydratase: dsdA (JY391_00115).
  L-Serine => Phosphatidylserine. CDP-diacylglycerol + L-Serine <=> CMP + Phosphatidylserine (R01800, EC 2.7.8.8). Catalysed by CDP-diacylglycerol---serine O-phosphatidyltransferase: pssA (JY391_05715).
  L-Serine => L-Tryptophan. L-Serine + Indoleglycerol phosphate <=> L-Tryptophan + D-Glyceraldehyde 3-phosphate + H2O (R02722, EC 4.2.1.20). Catalysed by tryptophan synthase alpha chain: trpA (JY391_10295); tryptophan synthase beta chain: trpB (JY391_10300).
  D-Glycerate <=> Hydroxypyruvate. D-Glycerate + NAD+ <=> Hydroxypyruvate + NADH + H+ (R01388, EC 1.1.1.81). Catalysed by glyoxylate/hydroxypyruvate/2-ketogluconate reductase: ghrB (JY391_00880); glyoxylate/hydroxypyruvate reductase: ghrA (JY391_09505).
  D-Glycerate <=> Hydroxypyruvate. D-Glycerate + NADP+ <=> Hydroxypyruvate + NADPH + H+ (R01392, EC 1.1.1.79, 1.1.1.81). Catalysed by glyoxylate/hydroxypyruvate/2-ketogluconate reductase: ghrB; glyoxylate/hydroxypyruvate reductase: ghrA.
  D-Glycerate => 2-Phospho-D-glycerate. D-Glycerate + ATP <=> 2-Phospho-D-glycerate + ADP (R08572, EC 2.7.1.165). Catalysed by glycerate 2-kinase: garK (JY391_03160), JY391_04570, JY391_22175.
  2-Phospho-D-glycerate <=> 3-Phospho-D-glycerate (R01518, EC 5.4.2.11, 5.4.2.12). Catalysed by 2,3-bisphosphoglycerate-dependent phosphoglycerate mutase: gpmA (JY391_14610); 2,3-bisphosphoglycerate-independent phosphoglycerate mutase: gpmM (JY391_00645); 2,3-bisphosphoglycerate-dependent phosphoglycerate mutase: gpmB (JY391_18360).

[Compounds on the reference map, across all species]
CO2; Ammonia; Pyruvate; Glycine; Glyoxylate; L-Aspartate; L-Serine; L-Tryptophan; L-Cysteine; Tetrahydrofolate; 2-Oxobutanoate; Choline; 5,10-Methylenetetrahydrofolate; Hydroxypyruvate; L-Threonine; 3-Phospho-D-glycerate; Sarcosine; D-Glycerate; L-Homoserine; Creatine; 5-Aminolevulinate; L-Aspartate 4-semialdehyde; Methylglyoxal; Betaine aldehyde; Guanidinoacetate; 2-Phospho-D-glycerate; Betaine; D-Serine; 1,3-Diaminopropane; O-Phospho-L-serine; N,N-Dimethylglycine; O-Phospho-L-homoserine; [Protein]-S8-aminomethyldihydrolipoyllysine; Aminoacetone; Lipoylprotein; L-Cystathionine; Phosphatidylserine; Dihydrolipoylprotein; 4-Phospho-L-aspartate; (R)-1-Aminopropan-2-ol; 3-Phosphonooxypyruvate; L-2,4-Diaminobutanoate; L-2-Amino-3-oxobutanoic acid; L-Allothreonine; Ectoine; N(gamma)-Acetyldiaminobutyrate; 5-Hydroxyectoine; N(alpha)-Acetyl-L-2,4-diaminobutyrate; (2S,3S)-2-Acetamido-3-hydroxy-4-aminobutyrate; 4-Amino-L-allothreonine

[Modules complete in this genome]
  Serine biosynthesis, glycerate-3P => serine (M00020)
  Threonine biosynthesis, aspartate => homoserine => threonine (M00018)
  Betaine biosynthesis, choline => betaine (M00555)
  Glycine cleavage system (M00621)

[Related pathways]
  Glycolysis / Gluconeogenesis; Citrate cycle (TCA cycle); Purine metabolism; Alanine, aspartate and glutamate metabolism; Cysteine and methionine metabolism; Valine, leucine and isoleucine biosynthesis; Lysine biosynthesis; Arginine and proline metabolism; Cyanoamino acid metabolism; D-Amino acid metabolism; Glycerophospholipid metabolism; Sphingolipid metabolism; Pyruvate metabolism; Glyoxylate and dicarboxylate metabolism; Propanoate metabolism; Methane metabolism; Porphyrin metabolism; Sulfur metabolism
